Organism: Thiohalobacter thiocyanaticus FOKN1, genome GCF_002356355.1 (Gammaproteobacteria); 8 of 18 orthologous groups of one pathway present.

- GpsA, Glycerol-3-phosphate dehydrogenase (COG0240; EC 1.1.1.94): CFK21_RS01370 (WP_096363999.1, 333 aa)
  (1) sn-glycerol 3-phosphate + NAD(+) = dihydroxyacetone phosphate + NADH + H(+). (2) sn-glycerol 3-phosphate + NADP(+) = dihydroxyacetone phosphate + NADPH + H(+)
- Dxr, 1-deoxy-D-xylulose 5-phosphate reductoisomerase (COG0743; EC 1.1.1.267): CFK21_RS10110 (WP_096366543.1, 403 aa)
  2-C-methyl-D-erythritol 4-phosphate + NADP(+) = 1-deoxy-D-xylulose 5-phosphate + NADPH + H(+)
- IspA, Geranylgeranyl pyrophosphate synthase (COG0142; EC 2.5.1.10): CFK21_RS04380 (WP_096365134.1, 322 aa), CFK21_RS05865 (WP_096365660.1, 301 aa)
  isopentenyl diphosphate + (2E)-geranyl diphosphate = (2E,6E)-farnesyl diphosphate + diphosphate
- IspD, 2-C-methyl-D-erythritol 4-phosphate cytidylyltransferase (COG1211; EC 2.7.7.60): CFK21_RS10010 (WP_096366528.1, 235 aa)
  2-C-methyl-D-erythritol 4-phosphate + CTP + H(+) = 4-CDP-2-C-methyl-D-erythritol + diphosphate
- IspE, 4-diphosphocytidyl-2-C-methyl-D-erythritol 2-phosphate synthase (COG1947; EC 2.7.1.148): CFK21_RS13850 (WP_096367202.1, 284 aa)
  4-CDP-2-C-methyl-D-erythritol + ATP = 4-CDP-2-C-methyl-D-erythritol 2-phosphate + ADP + H(+)
- IspF, 2-C-methyl-D-erythritol 2,4-cyclodiphosphate synthase (COG0245; EC 4.6.1.12): CFK21_RS10005 (WP_096366527.1, 157 aa)
  4-CDP-2-C-methyl-D-erythritol 2-phosphate = 2-C-methyl-D-erythritol 2,4-cyclic diphosphate + CMP
- IspG, 4-hydroxy-3-methylbut-2-enyl diphosphate synthase IspG/GcpE (COG0821; EC 1.17.7.1;EC 1.17.7.3): CFK21_RS04330 (WP_096365117.1, 411 aa)
  (2E)-4-hydroxy-3-methylbut-2-enyl diphosphate + 2 oxidized [2Fe-2S]-[ferredoxin] + H2O = 2-C-methyl-D-erythritol 2,4-cyclic diphosphate + 2 reduced [2Fe-2S]-[ferredoxin] + H(+); (2E)-4-hydroxy-3-methylbut-2-enyl diphosphate + oxidized [flavodoxin] + H2O + 2 H(+) = 2-C-methyl-D-erythritol 2,4-cyclic diphosphate + reduced [flavodoxin]
- IspH, 4-Hydroxy-3-methylbut-2-enyl diphosphate reductase IspH (COG0761; EC 1.17.7.4): CFK21_RS04435 (WP_096365156.1, 311 aa)
  (1) isopentenyl diphosphate + 2 oxidized [2Fe-2S]-[ferredoxin] + H2O = (2E)-4-hydroxy-3-methylbut-2-enyl diphosphate + 2 reduced [2Fe-2S]-[ferredoxin] + 2 H(+). (2) dimethylallyl diphosphate + 2 oxidized [2Fe-2S]-[ferredoxin] + H2O = (2E)-4-hydroxy-3-methylbut-2-enyl diphosphate + 2 reduced [2Fe-2S]-[ferredoxin] + 2 H(+)
Not found in this genome: GlpA (COG0578), DAK1 (COG2376), GldA (COG0371), PksG (COG3425), HMG1 (COG1257), ERG12 (COG1577), ERG8 (COG3890), MVD1 (COG3407), Idi (COG1443), LldD (COG1304)

Pathway or system: Isoprenoid biosynthesis.
